A KEGG organism pathway
Organism: Aeromonas schubertii (Prokaryotes > Bacteria > other Gammaproteobacteria > Aeromonas)
Derived from the reference map by orthology, which does not show that the pathway is active here.
Only part of this genome's gene assignments is listed here.

[Reaction sequence 1]
1) Pimeloyl-[acyl-carrier protein] => 8-Amino-7-oxononanoate. Pimeloyl-[acyl-carrier protein] + L-Alanine <=> 8-Amino-7-oxononanoate + Acyl-carrier protein + CO2 (R10124, EC 2.3.1.47). Catalysed by 8-amino-7-oxononanoate synthase: bioF (WL1483_4066).
2) New starting compound: Pimeloyl-CoA => 8-Amino-7-oxononanoate. Pimeloyl-CoA + L-Alanine <=> 8-Amino-7-oxononanoate + CoA + CO2 (R03210, EC 2.3.1.47). Catalysed by 8-amino-7-oxononanoate synthase: bioF.
3) 8-Amino-7-oxononanoate => 7,8-Diaminononanoate. S-Adenosyl-L-methionine + 8-Amino-7-oxononanoate <=> S-Adenosyl-4-methylthio-2-oxobutanoate + 7,8-Diaminononanoate (R03231, EC 2.6.1.62). Catalysed by adenosylmethionine---8-amino-7-oxononanoate aminotransferase: bioA (WL1483_2841).
4) 7,8-Diaminononanoate => Dethiobiotin. ATP + 7,8-Diaminononanoate + CO2 <=> ADP + Orthophosphate + Dethiobiotin (R03182, EC 6.3.3.3). Catalysed by dethiobiotin synthetase: bioD (WL1483_380).
5) Dethiobiotin => Biotin. Dethiobiotin + Sulfur donor + 2 S-Adenosyl-L-methionine + 2 e- + 2 H+ <=> Biotin + 2 L-Methionine + 2 5'-Deoxyadenosine (R01078, EC 2.8.1.6). Catalysed by biotin synthase: bioB (WL1483_3465).

[Reaction sequence 2 (genes listed for only part of it)]
1) Malonyl-[acyl-carrier protein] => Malonyl-[acp] methyl ester. S-Adenosyl-L-methionine + Malonyl-[acyl-carrier protein] <=> S-Adenosyl-L-homocysteine + Malonyl-[acp] methyl ester (R09543, EC 2.1.1.197). Catalysed by malonyl-CoA O-methyltransferase: bioC (WL1483_2156).
2) Malonyl-[acp] methyl ester => 3-Ketoglutaryl-[acp] methyl ester. Malonyl-[acp] methyl ester + Malonyl-[acyl-carrier protein] <=> 3-Ketoglutaryl-[acp] methyl ester + CO2 + Acyl-carrier protein (R10115, EC 2.3.1.179, 2.3.1.41). Catalysed by 3-oxoacyl-[acyl-carrier-protein] synthase I: fabB (WL1483_2795), WL1483_3940; 3-oxoacyl-[acyl-carrier-protein] synthase II: fabF (WL1483_1147), WL1483_2850.
3) 3-Ketoglutaryl-[acp] methyl ester => 3-Hydroxyglutaryl-[acp] methyl ester. 3-Ketoglutaryl-[acp] methyl ester + NADPH + H+ <=> 3-Hydroxyglutaryl-[acp] methyl ester + NADP+ (R10116, EC 1.1.1.100). Catalysed by 3-oxoacyl-[acyl-carrier protein] reductase: fabG (WL1483_1662), fabG (WL1483_2244), WL1483_2646, fabG (WL1483_2769).
4) 3-Hydroxyglutaryl-[acp] methyl ester => Enoylglutaryl-[acp] methyl ester. 3-Hydroxyglutaryl-[acp] methyl ester <=> Enoylglutaryl-[acp] methyl ester + H2O (R10117, EC 4.2.1.59). Catalysed by 3-hydroxyacyl-[acyl-carrier-protein] dehydratase: fabZ (WL1483_3248).
5) Enoylglutaryl-[acp] methyl ester => Glutaryl-[acp] methyl ester. Reaction R10118.
6) Glutaryl-[acp] methyl ester => 3-Ketopimeloyl-[acp] methyl ester. Glutaryl-[acp] methyl ester + Malonyl-[acyl-carrier protein] <=> 3-Ketopimeloyl-[acp] methyl ester + CO2 + Acyl-carrier protein (R10119, EC 2.3.1.179, 2.3.1.41). Catalysed by 3-oxoacyl-[acyl-carrier-protein] synthase I: fabB, WL1483_3940; 3-oxoacyl-[acyl-carrier-protein] synthase II: fabF, WL1483_2850.
7) 3-Ketopimeloyl-[acp] methyl ester => 3-Hydroxypimeloyl-[acp] methyl ester. 3-Ketopimeloyl-[acp] methyl ester + NADPH + H+ <=> 3-Hydroxypimeloyl-[acp] methyl ester + NADP+ (R10120, EC 1.1.1.100). Catalysed by 3-oxoacyl-[acyl-carrier protein] reductase: fabG, WL1483_2646.
8) 3-Hydroxypimeloyl-[acp] methyl ester => Enoylpimeloyl-[acp] methyl ester. 3-Hydroxypimeloyl-[acp] methyl ester <=> Enoylpimeloyl-[acp] methyl ester + H2O (R10121, EC 4.2.1.59). Catalysed by 3-hydroxyacyl-[acyl-carrier-protein] dehydratase: fabZ.
9) Enoylpimeloyl-[acp] methyl ester => Pimeloyl-[acyl-carrier protein] methyl ester. Reaction R10122.
10) Pimeloyl-[acyl-carrier protein] methyl ester => Pimeloyl-[acyl-carrier protein]. Pimeloyl-[acyl-carrier protein] methyl ester + H2O <=> Pimeloyl-[acyl-carrier protein] + Methanol (R09725, EC 3.1.1.85). Catalysed by pimeloyl-[acyl-carrier protein] methyl ester esterase: bioH (WL1483_1814).

[Further reactions]
* 8-Amino-7-(carboxyamino)nonanoate => Dethiobiotin. 8-Amino-7-(carboxyamino)nonanoate + ATP <=> Dethiobiotin + ADP + Orthophosphate (R12934, EC 6.3.3.3). Catalysed by dethiobiotin synthetase: bioD.
* Biotin => Biotinyl-5'-AMP. ATP + Biotin <=> Diphosphate + Biotinyl-5'-AMP (R01074, EC 6.3.4.15). Catalysed by BirA family transcriptional regulator, biotin operon repressor / biotin---[acetyl-CoA-carboxylase] ligase: birA (WL1483_3921).
* Biotinyl-5'-AMP => Holo-[carboxylase]. Biotinyl-5'-AMP + Apo-[carboxylase] <=> AMP + Holo-[carboxylase] (R05145, EC 6.3.4.15). Catalysed by BirA family transcriptional regulator, biotin operon repressor / biotin---[acetyl-CoA-carboxylase] ligase: birA.

This pathway is Biotin metabolism - Aeromonas schubertii.
KEGG pathway asr00780
Class: Metabolism > Metabolism of cofactors and vitamins

[Modules complete in this genome]
* Biotin biosynthesis, pimeloyl-ACP/CoA => biotin (M00123)
